Pathway: Pentose and glucuronate interconversions - Weissella paramesenteroides
KEGG pathway wpa00040
Organism: Weissella paramesenteroides (Prokaryotes > Bacteria > Bacilli > Weissella)
The steps and any description are KEGG's general ones. This genome's genes are matched to them by orthology.
Class: Metabolism > Carbohydrate metabolism

[Reactions]
* D-Xylulose <=> D-Xylulose 5-phosphate. ATP + D-Xylulose <=> ADP + D-Xylulose 5-phosphate (R01639, EC 2.7.1.17). Catalysed by xylulokinase: xylB (CO680_00705).
* D-Glucose 1-phosphate => UDP-glucose. UTP + D-Glucose 1-phosphate <=> Diphosphate + UDP-glucose (R00289, EC 2.7.7.9). Catalysed by UTP--glucose-1-phosphate uridylyltransferase: galU (CO680_05980).
* D-Ribulose 5-phosphate <=> D-Xylulose 5-phosphate (R01529, EC 5.1.3.1). Catalysed by ribulose-phosphate 3-epimerase: CO680_01950.
* L-Arabinose <=> L-Ribulose (R01761, EC 5.3.1.4). Catalysed by L-arabinose isomerase: CO680_09340.
* L-Ribulose 5-phosphate <=> D-Xylulose 5-phosphate (R05850, EC 5.1.3.4). Catalysed by L-ribulose-5-phosphate 4-epimerase: CO680_09335.
